Lipoprotein biosynthesis (signal peptide cleavage) in Neoundibacterium piscinae

Class: Protein modification. Proteins placed by automatic annotation (unreviewed entries).

Other members. Genes: lspA (EJG51_004200, A0A6M4AA32)
